MapMan bin: Protein translocation > nucleus > nucleocytoplasmic transport > cargo receptor activities > export karyopherin (XPO2)
Species: Cenchrus purpureus
Database: MapMan bin assignment (PLAZA 5.0)
Identifier: 23.5.1.2.10
Parent bin: Protein translocation > nucleus > nucleocytoplasmic transport > cargo receptor activities

Genes assigned to this bin (6):
- GWHGAORA018516
- GWHGAORA019384
- GWHGAORA021201
- GWHGAORA034334
- GWHGAORA051211
- GWHGAORA051233
